Reactions with no subsystem in Sediminibacillus halophilus CGMCC 1 6199
Subsystem of EMBL GEMs Sediminibacillus halophilus CGMCC 1 6199, a genome-scale metabolic model of Sediminibacillus halophilus CGMCC 1 6199. It holds 15 reactions and 14 genes.

- (S)-3-Hydroxydodecanoyl-CoA <-> H2O + Trans Dodec 2 enoyl CoA in the cytosol. 3 hydroxyacyl CoA dehydratase  3 hydroxydodecanoyl CoA, encoded by WP_074600839.1 or WP_083334672.1.
- Reduced FMN + Nicotinamide adenine dinucleotide phosphate -> FMN + H+ + Nicotinamide adenine dinucleotide phosphate - reduced in the cytosol. NAD(P)H-flavin oxidoreductase (EC 1.5.1.39), encoded by WP_074600474.1.
- Oxidized glutathione + 2 H2O <-> 2 Reduced glutathione + Hydrogen peroxide in the extracellular space. Glutathione peroxidase, encoded by WP_074600649.1.
- Acetoacetyl-CoA + H+ + Nicotinamide adenine dinucleotide - reduced <-> Nicotinamide adenine dinucleotide + S 3 Hydroxybutyryl CoA in the cytosol. 3 hydroxyacyl CoA dehydrogenase  acetoacetyl CoA, encoded by WP_074598452.1 or WP_074599862.1.
- S 3 Hydroxybutyryl CoA <-> Crotonoyl-CoA + H2O in the cytosol. 3 hydroxyacyl CoA dehydratase  3 hydroxybutanoyl CoA, encoded by WP_074600839.1 or WP_083334672.1.
- Acetoacetyl-CoA + Acetyl-CoA + H2O -> Coenzyme A + H+ + Hydroxymethylglutaryl CoA in the cytosol. Hydroxymethylglutaryl CoA synthase (ir) (EC 2.3.3.10), no gene assigned.
- 5-Formamido-1-(5-phospho-D-ribosyl)imidazole-4-carboxamide -> H2O + IMP in the cytosol. IMP cyclohydrolase (EC 3.5.4.10), encoded by WP_074600191.1.
- (S)-2-Acetolactate + H+ + Nicotinamide adenine dinucleotide phosphate - reduced -> (R)-2,3-Dihydroxy-3-methylbutanoate + Nicotinamide adenine dinucleotide phosphate in the cytosol. Acetohydroxy acid isomeroreductase (EC 1.1.1.86), encoded by WP_074597576.1.
- 3-Phospho-D-glyceroyl phosphate + ADP <-> 3-Phospho-D-glycerate + ATP in the cytosol. Phosphoglycerate kinase, encoded by WP_074598505.1.
- 3-Phospho-D-glycerate <-> D-Glycerate 2-phosphate in the cytosol. Phosphoglycerate mutase (EC 5.4.2.12), encoded by WP_074598503.1 or WP_074601172.1.
- H2O + L Cystathionine -> 2-Oxobutanoate + L-Cysteine + Ammonium in the cytosol. Cystathionine g lyase, encoded by WP_074600416.1.
- L-Cysteine + O-Succinyl-L-homoserine -> H+ + Succinate + L Cystathionine in the cytosol. O succinylhomoserine lyase  L cysteine, encoded by WP_074598703.1.
- H2O + L Cystathionine -> L-Homocysteine + Ammonium + Pyruvate in the cytosol. Cystathionine b lyase, encoded by WP_074598703.1.
- L-Homocysteine + L-Serine -> H2O + L Cystathionine in the cytosol. Cystathionine b synthase, encoded by WP_074600417.1.
- 0.000215957 10-Formyltetrahydrofolate + 0.497466 L-Alanine + 0.000215957 S-Adenosyl-L-methionine + 0.286451 L-Arginine + 0.233442 L-Asparagine + 0.233442 L-Aspartate + 52.4155 ATP + 0.00504062 Calcium + 0.00504062 Chloride + 0.000557809 Coenzyme A + 9.68419e-05 Co2+ + 0.129292 CTP + 0.000686609 Cu2+ + 0.0886878 L-Cysteine + 0.0253397 DATP + 0.0261638 DCTP + 0.0261638 DGTP + 0.0253397 DTTP + 0.000215957 Flavin adenine dinucleotide oxidized + 0.00650293 Fe2+ + 0.00756142 Fe3+ + 0.254849 L-Glutamine + 0.254849 L-Glutamate + 0.59329 Glycine + 0.208303 GTP + 47.0666 H2O + 0.0917461 L-Histidine + 0.281354 L-Isoleucine + 0.189029 Potassium + 0.436303 L-Leucine + 0.332324 L-Lysine + 0.148832 L-Methionine + 0.00840103 Magnesium + 0.000215957 5,10-Methylenetetrahydrofolate + 0.000669178 Mn2+ + 9.68419e-05 Menaquinol 8 + 0.00177318 Nicotinamide adenine dinucleotide + 0.000432883 Nicotinamide adenine dinucleotide phosphate + 0.179414 L-Phenylalanine + 0.214074 L-Proline + 0.000215957 Pyridoxal 5'-phosphate + 0.000215957 Riboflavin + 0.208977 L-Serine + 0.004201 Sulfate + 0.000215957 5,6,7,8-Tetrahydrofolate + 0.000215957 Thiamine diphosphate + 0.245675 L-Threonine + 0.0550478 L-Tryptophan + 0.133541 L-Tyrosine + 0.0968419 Undecaprenyl-diphospho-N-acetylmuramoyl-(N-acetylglucosamine)-L-ala-D-glu-meso-2,6-diaminopimeloyl-D-ala-D-ala + 0.139553 UTP + 0.409798 L-Valine + 0.000330231 Zinc -> 52.2462 ADP + 52.2462 H+ + 52.242 Phosphate + 0.749462 Diphosphate in the cytosol. Biomass reaction, no gene assigned.

Genes: WP_074600416.1, WP_074598703.1, WP_074600417.1, WP_074600839.1, WP_083334672.1, WP_074600474.1, WP_074600649.1, WP_074598452.1, WP_074599862.1, WP_074600191.1, WP_074597576.1, WP_074598505.1, WP_074598503.1, WP_074601172.1